LPS lipid A biosynthesis in Flagellimonas aquimarina

Class: Bacterial outer membrane biogenesis. Proteins placed by automatic annotation (unreviewed entries).

Member: UDP-3-O-(3-hydroxymyristoyl)glucosamine N-acyltransferase (EC 2.3.1.191). Genes: lpxD (DKG77_12215, A0A316KYP7)
  a UDP-3-O-[(3R)-3-hydroxyacyl]-alpha-D-glucosamine + a (3R)-hydroxyacyl-[ACP] = a UDP-2-N,3-O-bis[(3R)-3-hydroxyacyl]-alpha-D-glucosamine + holo-[ACP] + H(+) [RHEA:53836]
